Glycerol degradation via glycerol kinase pathway in Antarcticimicrobium luteum

Class: Polyol metabolism. Proteins placed by automatic annotation (unreviewed entries).

Sub-pathway: sn-glycerol 3-phosphate from glycerol
Step 1 of 1: glycerol kinase (EC 2.7.1.30). Genes: glpK (E1832_04350, A0A4R5VFI8)
  glycerol + ATP = sn-glycerol 3-phosphate + ADP + H(+) [RHEA:21644]
